Metabolic network seed_Seed243274_1 of Thermotoga maritima (strain ATCC 43589 / DSM 3109 / JCM 10099 / NBRC 100826 / MSB8): one group of reactions.

- 2,5-Dihydro-5-oxofuran-2-acetate lyase (decyclizing) (rxn02782): cis,cis-muconate + H(+) <=> (S)-muconolactone [cytoplasm]. Genes: peg.6
- myo-Inositol-1-phosphate synthase (rxn00609): D-glucose 6-phosphate <=> 1D-myo-inositol 1-phosphate [cytoplasm]. Genes: peg.1403

Group: Isomerases: intramolecular lyases (EC 5.5)
